Organism: Methanothermobacter thermautotrophicus Delta H, genome GCF_000008645.1 (Euryarchaeota); 9 of 11 orthologous groups of one pathway present.

- IlvB, Acetolactate synthase large subunit (COG0028; EC 2.2.1.6): MTH_RS02215 (WP_010876115.1, 553 aa), MTH_RS05745 (WP_010876831.1, 185 aa), MTH_RS06905 (WP_048061055.1, 574 aa), MTH_RS07675 (WP_010877210.1, 524 aa)
  2 pyruvate + H(+) = (2S)-2-acetolactate + CO2
- IlvH, Acetolactate synthase small subunit (COG0440; EC 2.2.1.6): MTH_RS06900 (WP_048061054.1, 165 aa)
  2 pyruvate + H(+) = (2S)-2-acetolactate + CO2
- IlvC, Ketol-acid reductoisomerase (COG0059; EC 1.1.1.86): MTH_RS06895 (WP_048061053.1, 328 aa)
  (1) (2R)-2,3-dihydroxy-3-methylbutanoate + NADP(+) = (2S)-2-acetolactate + NADPH + H(+). (2) (2R,3R)-2,3-dihydroxy-3-methylpentanoate + NADP(+) = (S)-2-ethyl-2-hydroxy-3-oxobutanoate + NADPH + H(+)
- IlvD, Dihydroxyacid dehydratase (COG0129; EC 4.2.1.9): MTH_RS06930 (WP_048061057.1, 549 aa)
  (2R)-2,3-dihydroxy-3-methylbutanoate = 3-methyl-2-oxobutanoate + H2O
- LeuA, Isopropylmalate synthase (COG0119; EC 2.3.3.13): MTH_RS03390 (WP_010876362.1, 496 aa), MTH_RS07070 (WP_010877091.1, 505 aa), MTH_RS07810 (WP_010877238.1, 391 aa)
  3-methyl-2-oxobutanoate + acetyl-CoA + H2O = (2S)-2-isopropylmalate + CoA + H(+)
- LeuC, 3-isopropylmalate dehydratase large subunit (COG0065; EC 4.2.1.33): MTH_RS06630 (WP_010876998.1, 419 aa), MTH_RS07815 (WP_048061104.1, 425 aa)
  (2R,3S)-3-isopropylmalate = (2S)-2-isopropylmalate
- LeuD, 3-isopropylmalate dehydratase small subunit (COG0066; EC 4.2.1.33): MTH_RS03905 (WP_010876462.1, 170 aa), MTH_RS06635 (WP_010876999.1, 162 aa)
  (2R,3S)-3-isopropylmalate = (2S)-2-isopropylmalate
- IlvE, Branched-chain amino acid aminotransferase (COG0115; EC 2.6.1.42): MTH_RS06835 (WP_048061049.1, 306 aa)
  L-leucine + 2-oxoglutarate = 4-methyl-2-oxopentanoate + L-glutamate
- AspB, Alanine aminotransferase (COG0436; EC 2.6.1.2): MTH_RS00260 (WP_202943321.1, 411 aa), MTH_RS08110 (WP_010877301.1, 385 aa), MTH_RS09075 (WP_048061335.1, 372 aa)
  L-alanine + 2-oxoglutarate = pyruvate + L-glutamate
Not found in this genome: IlvA (COG1171), TyrB (COG1448)

Pathway or system: Isoleucine, leucine, valine biosynthesis.
